# O-Antigen repeat unit biosynthesis - Candidatus Electrothrix scaldis
KEGG pathway esd00542
Organism: Candidatus Electrothrix scaldis (Prokaryotes > Bacteria > Thermodesulfobacteriota > Electrothrix)
Projected from a reference pathway through KEGG orthologs, so not all of it need apply to this organism.
Class: Metabolism > Glycan biosynthesis and metabolism

[Genes]
* SD837_10575: MraY family glycosyltransferase [K02851; EC 2.7.8.33, 2.7.8.35]
